Organism: Allobosea caraganae. Proteins placed by automatic annotation (unreviewed entries).

Member: starch synthase (EC 2.4.1.21). Genes: glgA (DWE98_01060, A0A370LB74)
  [(1->4)-alpha-D-glucosyl](n) + ADP-alpha-D-glucose = [(1->4)-alpha-D-glucosyl](n+1) + ADP + H(+) [RHEA:18189]
Other members. Genes: glgB (DWE98_01050, A0A370LB37)

Pathway: glycogen biosynthesis (glycan biosynthesis) in Allobosea caraganae.
